MapMan bin: Coenzyme metabolism > tetrapyrrol biosynthesis > heme biosynthesis and modification
Species: Zoysia japonica ssp. nagirizaki
Database: MapMan bin assignment (PLAZA 5.0)
Identifier: 7.12.5
Parent bin: Coenzyme metabolism > tetrapyrrol biosynthesis
Child terms with annotated genes: Coenzyme metabolism > tetrapyrrol biosynthesis > heme biosynthesis and modification > ferrochelatase (4); Coenzyme metabolism > tetrapyrrol biosynthesis > heme biosynthesis and modification > heme oxygenase (2); Coenzyme metabolism > tetrapyrrol biosynthesis > heme biosynthesis and modification > phytochromobilin synthase (1)

Coenzyme metabolism > tetrapyrrol biosynthesis > heme biosynthesis and modification > ferrochelatase (4):
- Zjn_sc00050.1.g02900.1.sm.mkhc
- Zjn_sc00017.1.g03060.1.sm.mkhc
- Zjn_sc00107.1.g01090.1.sm.mkhc
- Zjn_sc00020.1.g00840.1.sm.mkhc

Coenzyme metabolism > tetrapyrrol biosynthesis > heme biosynthesis and modification > heme oxygenase (2):
Zjn_sc00008.1.g05960.1.sm.mkhc, Zjn_sc00069.1.g02140.1.sm.mkhc

Coenzyme metabolism > tetrapyrrol biosynthesis > heme biosynthesis and modification > phytochromobilin synthase (1):
Zjn_sc00009.1.g01050.1.sm.mkhc
